External stimuli response > pathogen > effector-triggered immunity (ETI) network > co-regulatory protein (RAR1)
Durio zibethinus, MapMan bin assignment (PLAZA 5.0)

Identifier: 26.9.2.5
Parent bin: External stimuli response > pathogen > effector-triggered immunity (ETI) network

Genes assigned to this bin (1):
- Duzib068G1417
